Starch and sucrose metabolism - Crocosphaera watsonii
KEGG pathway cwa00500
Organism: Crocosphaera watsonii (Prokaryotes > Bacteria > Cyanobacteriota > Crocosphaera)
The steps and any description are KEGG's general ones. This genome's genes are matched to them by orthology.
Class: Metabolism > Carbohydrate metabolism

Glycogen biosynthesis, glucose-1P => glycogen/starch (module M00854, complete in this genome)
1. D-Glucose 1-phosphate => UDP-glucose. UTP + D-Glucose 1-phosphate <=> Diphosphate + UDP-glucose (R00289, EC 2.7.7.9). Catalysed by UTP---glucose-1-phosphate uridylyltransferase: CwatDRAFT_1947.
2. UDP-glucose => Amylose. Reaction R00292. No gene is listed for this step.
3. From the substrate of step 1: D-Glucose 1-phosphate => ADP-glucose. ATP + D-Glucose 1-phosphate <=> Diphosphate + ADP-glucose (R00948, EC 2.7.7.27). Catalysed by glucose-1-phosphate adenylyltransferase: CwatDRAFT_1219.
4. ADP-glucose => Amylose. ADP-glucose + Amylose <=> ADP + Amylose (R02421, EC 2.4.1.21). Catalysed by starch synthase: CwatDRAFT_1297, CwatDRAFT_6377.
5. Amylose <=> Starch (R02110, EC 2.4.1.18). Catalysed by 1,4-alpha-glucan branching enzyme: CwatDRAFT_0783, CwatDRAFT_2188, CwatDRAFT_4840; 1,4-alpha-glucan branching enzyme: CwatDRAFT_3569.

Glycogen degradation, glycogen => glucose-6P (module M00855, partly present)
1. Starch => D-Glucose 1-phosphate. Starch + Orthophosphate <=> Amylose + D-Glucose 1-phosphate (R02111, EC 2.4.1.1). Catalysed by glycogen phosphorylase: CwatDRAFT_4758; 4-alpha-glucanotransferase: CwatDRAFT_6305.
2. D-Glucose 1-phosphate <=> D-Glucose 6-phosphate (R08639, EC 5.4.2.2). Catalysed by phosphoglucomutase: CwatDRAFT_2694.

Further reactions
Starch => Maltodextrin. Starch + n H2O <=> (n+1) Maltodextrin (R11261, EC 3.2.1.68). Catalysed by isoamylase: CwatDRAFT_5244.
D-Glucose => D-Glucose 6-phosphate. ATP + D-Glucose <=> ADP + D-Glucose 6-phosphate (R00299, EC 2.7.1.2). Catalysed by glucokinase: CwatDRAFT_3086; glucokinase: CwatDRAFT_6485.
D-Glucose 6-phosphate <=> D-Fructose 6-phosphate (R00771, EC 5.3.1.9). Catalysed by glucose-6-phosphate isomerase: CwatDRAFT_4146.
UDP-glucose + D-Glucose 6-phosphate => alpha,alpha'-Trehalose 6-phosphate. UDP-glucose + alpha-D-Glucose 6-phosphate <=> UDP + alpha,alpha'-Trehalose 6-phosphate (R02737, EC 2.4.1.15). Catalysed by trehalose 6-phosphate synthase/phosphatase: CwatDRAFT_3659.
alpha,alpha'-Trehalose 6-phosphate => alpha,alpha-Trehalose. alpha,alpha'-Trehalose 6-phosphate + H2O <=> alpha,alpha-Trehalose + Orthophosphate (R02778, EC 3.1.3.12). Catalysed by trehalose 6-phosphate synthase/phosphatase: CwatDRAFT_3659.
Cellobiose => D-Glucose. Cellobiose + H2O <=> 2 D-Glucose (R00306, EC 3.2.1.21). Catalysed by beta-glucosidase: CwatDRAFT_3788.
Cellodextrin => Cellobiose + D-Glucose. Cellodextrin + (n-2) H2O <=> (n-2) D-Glucose + Cellobiose (R02887, EC 3.2.1.21). Catalysed by beta-glucosidase: CwatDRAFT_3788.
Starch <=> Dextrin + Maltose (R02112, EC 3.2.1.1, 3.2.1.133). Catalysed by alpha-amylase: CwatDRAFT_3695; cyclomaltodextrinase / maltogenic alpha-amylase / neopullulanase: CwatDRAFT_4112.
Maltose => D-Glucose + Amylose. Amylose + n D-Glucose <=> n Maltose (R05196, EC 2.4.1.25). Catalysed by 4-alpha-glucanotransferase: CwatDRAFT_6305.
Cyclomaltodextrin => Maltodextrin. Cyclomaltodextrin + H2O <=> Maltodextrin (R03122, EC 3.2.1.54). Catalysed by cyclomaltodextrinase / maltogenic alpha-amylase / neopullulanase: CwatDRAFT_4112.
Maltodextrin => Maltose. Maltodextrin + H2O <=> Maltose (R11262, EC 3.2.1.1, 3.2.1.133). Catalysed by alpha-amylase: CwatDRAFT_3695; cyclomaltodextrinase / maltogenic alpha-amylase / neopullulanase: CwatDRAFT_4112.
D-Fructose => D-Fructose 6-phosphate. ATP + D-Fructose <=> ADP + D-Fructose 6-phosphate (R00760, EC 2.7.1.4). Catalysed by fructokinase: CwatDRAFT_0032.
beta-D-Glucoside => D-Glucose. beta-D-Glucoside + H2O <=> D-Glucose + ROH (R03527, EC 3.2.1.21). Catalysed by beta-glucosidase: CwatDRAFT_3788.

Modules complete in this genome
Glycogen biosynthesis, glucose-1P => glycogen/starch (M00854)
